Thiamine metabolism in Escherichia coli ERR2221112
Subsystem of AGORA2 Escherichia coli ERR2221112, a genome-scale metabolic model of Escherichia coli ERR2221112, version 2.01. It holds 10 reactions and 9 genes.

reaction | equation | compartment | EC | gene rule | PMID
4-amino-5-hydroxymethyl-2-methylpyrimidine synthetase | 5-amino-1-(5-phospho-D-ribosyl)imidazole + Water -> 4-Amino-5-hydroxymethyl-2-methylpyrimidine + glycolaldehyde + 0.5 O2 + hydrogenphosphate | cytosol | - | ERR2221112.contigs.RAST.CDS.256 | -
hydroxymethylpyrimidine kinase (ATP) | 4-Amino-5-hydroxymethyl-2-methylpyrimidine + ATP -> 4-Amino-2-methyl-5-phosphomethylpyrimidine + ADP + proton | cytosol | 2.7.1.49 | ERR2221112.contigs.RAST.CDS.4305 | -
phosphomethylpyrimidine kinase | 4-Amino-2-methyl-5-phosphomethylpyrimidine + ATP -> 2-Methyl-4-amino-5-hydroxymethylpyrimidine diphosphate + ADP | cytosol | 2.7.4.7 | ERR2221112.contigs.RAST.CDS.4305 | -
thiamine-phosphate diphosphorylase | 2-Methyl-4-amino-5-hydroxymethylpyrimidine diphosphate + 4-Methyl-5-(2-phosphoethyl)-thiazole + proton -> Diphosphate + Thiamin monophosphate | cytosol | 2.5.1.3 | ERR2221112.contigs.RAST.CDS.257 | -
Thiamin Phosphatase | Water + Thiamin monophosphate -> hydrogenphosphate + Thiamin | cytosol | 3.1.3.1, 3.1.3.100, 3.1.3.2 | - | -
thiamine kinase | ATP + Thiamin -> ADP + proton + Thiamin monophosphate | cytosol | 2.7.1.89 | ERR2221112.contigs.RAST.CDS.1462 | -
thiamine-phosphate kinase | ATP + Thiamin monophosphate -> ADP + Thiamine diphosphate | cytosol | 2.7.4.16 | ERR2221112.contigs.RAST.CDS.1831 | -
4-amino-2-methyl-5-phosphomethylpyrimidine synthetase | 5-amino-1-(5-phospho-D-ribosyl)imidazole + Water + Nicotinamide adenine dinucleotide -> 4-Amino-2-methyl-5-phosphomethylpyrimidine + 2 Formate + 3 proton + Nicotinamide adenine dinucleotide - reduced | cytosol | - | - | -
hydroxyethylthiazole kinase | 4-Methyl-5-(2-hydroxyethyl)-thiazole + ATP -> 4-Methyl-5-(2-phosphoethyl)-thiazole + ADP + proton | cytosol | 2.7.1.50 | ERR2221112.contigs.RAST.CDS.4306 | -
thiazole phosphate synthesis | ATP + L-cysteine + 1-deoxy-D-xylulose 5-phosphate + L-tyrosine -> 4-Hydroxy-benzyl alcohol + 4-Methyl-5-(2-phosphoethyl)-thiazole + L-alanine + AMP + Carbon dioxide + Water + proton + Diphosphate | cytosol | - | ERR2221112.contigs.RAST.CDS.258 and ERR2221112.contigs.RAST.CDS.259 and ERR2221112.contigs.RAST.CDS.260 and unknown genes | -